Glycolysis / Gluconeogenesis in Enterococcus hermanniensis DSM 17122
Subsystem of EMBL GEMs Enterococcus hermanniensis DSM 17122, a genome-scale metabolic model of Enterococcus hermanniensis DSM 17122. It holds 22 reactions and 33 genes.
The model file names no subsystems; reactions are grouped by the subsystem or pathway that their identifiers have in BiGG, VMH, KEGG or MetaCyc, so a group may be only a fragment of its pathway.

- Ethanol + Nicotinamide adenine dinucleotide phosphate <=> Acetaldehyde + H+ + Nicotinamide adenine dinucleotide phosphate - reduced in the cytosol. Alcohol dehydrogenase (ethanol, NADP) (EC 1.1.1.1, 1.1.1.184, 1.1.1.2), encoded by WP_071856895.1.
- D-Glycerate 2-phosphate <=> H2O + Phosphoenolpyruvate in the cytosol. Enolase (EC 4.2.1.11), encoded by WP_071858500.1.
- ADP + H+ + Phosphoenolpyruvate => ATP + Pyruvate in the cytosol. Pyruvate kinase (EC 2.7.1.40), encoded by WP_071858612.1.
- L-Lactate + Nicotinamide adenine dinucleotide <=> H+ + Nicotinamide adenine dinucleotide - reduced + Pyruvate in the cytosol. L-lactate dehydrogenase (EC 1.1.1.27), encoded by WP_071858067.1 or WP_071858579.1.
- Coenzyme A + Nicotinamide adenine dinucleotide + Pyruvate => Acetyl-CoA + CO2 + Nicotinamide adenine dinucleotide - reduced in the cytosol. Pyruvate dehydrogenase (EC 2.3.1.12), encoded by (WP_071858391.1 and WP_071858765.1 and WP_071858766.1) or (WP_071858390.1 and WP_071858391.1 and WP_071858765.1 and WP_071858766.1).
- Beta D glucose 6 phosphate <=> D-Fructose 6-phosphate in the cytosol. Glucose 6 phosphate isomerase (EC 5.3.1.9), no gene assigned.
- ATP + D-Fructose 6-phosphate => ADP + D-Fructose 1,6-bisphosphate + H+ in the cytosol. Phosphofructokinase (EC 2.7.1.11), encoded by WP_071858611.1.
- D-Fructose 1,6-bisphosphate <=> Dihydroxyacetone phosphate + Glyceraldehyde 3-phosphate in the cytosol. Fructose-bisphosphate aldolase (EC 4.1.2.13), encoded by WP_071858022.1 or WP_071858503.1.
- Dihydroxyacetone phosphate <=> Glyceraldehyde 3-phosphate in the cytosol. Triose-phosphate isomerase (EC 5.3.1.1), encoded by WP_071858499.1.
- Glyceraldehyde 3-phosphate + Nicotinamide adenine dinucleotide + Phosphate <=> 3-Phospho-D-glyceroyl phosphate + H+ + Nicotinamide adenine dinucleotide - reduced in the cytosol. Glyceraldehyde-3-phosphate dehydrogenase (EC 1.2.1.59), encoded by WP_071856962.1 or WP_071858497.1.
- 3-Phospho-D-glycerate + ATP <=> 3-Phospho-D-glyceroyl phosphate + ADP in the cytosol. Phosphoglycerate kinase (EC 2.7.2.3), encoded by WP_071858498.1.
- D-Fructose 1,6-bisphosphate + H2O => D-Fructose 6-phosphate + Phosphate in the cytosol. Fructose-bisphosphatase (EC 3.1.3.11), encoded by WP_071857569.1.
- D-Glucose 6-phosphate <=> D-Fructose 6-phosphate in the cytosol. Glucose-6-phosphate isomerase (EC 5.3.1.9), encoded by WP_071858594.1.
- Nicotinamide adenine dinucleotide + Dihydrolipolprotein => H+ + Nicotinamide adenine dinucleotide - reduced + Lipoylprotein in the cytosol. Glycine-cleavage complex (EC 1.8.1.4), encoded by WP_071858766.1.
- D-Glycerate 2-phosphate <=> 3-Phospho-D-glycerate in the cytosol. Phosphoglycerate mutase (EC 5.4.2.12), encoded by WP_071857212.1 or WP_071857655.1 or WP_071857894.1 or WP_071857982.1 or WP_071858580.1.
- D-Glucose 6-phosphate + H2O => D-Glucose + Phosphate in the cytosol. Glucose-6-phosphate phosphatase (EC 3.1.3.9), encoded by WP_071856766.1 or WP_071857743.1.
- ATP + D-Glucose => ADP + D-Glucose 6-phosphate + H+ in the cytosol. Hexokinase (D-glucose:ATP) (EC 2.7.1.2), encoded by WP_071857219.1 or WP_071858298.1.
- Glycogen => Branching glycogen in the cytosol. 1,4-alpha-glucan branching enzyme (glycogen -> bglycogen) (EC 2.4.1.18), encoded by WP_071857057.1.
- Branching glycogen => Glycogen in the cytosol. Glycogen debranching enzyme (bglycogen -> glycogen) (EC 2.4.1.18), no gene assigned.
- Glycogen + Phosphate => D-Glucose 1-phosphate in the cytosol. Glycogen phosphorylase, encoded by WP_071857057.1 or WP_084405502.1.
- ATP + D-Glucose 1-phosphate + H+ => ADPglucose + Diphosphate in the cytosol. Glucose-1-phosphate adenylyltransferase (EC 2.7.7.27), encoded by WP_071857055.1 or WP_071857056.1 or WP_071857698.1.
- ADPglucose => ADP + Glycogen + H+ in the cytosol. Glycogen synthase (ADPGlc) (EC 2.4.1.21), encoded by WP_071857054.1.

Genes: WP_071856895.1, WP_071858500.1, WP_071858022.1, WP_071858503.1, WP_071857569.1, WP_071856766.1, WP_071857743.1, WP_071856962.1, WP_071858497.1, WP_071858766.1, WP_071857057.1, WP_084405502.1, WP_071857054.1, WP_071857055.1, WP_071857056.1, WP_071857698.1, WP_071857219.1, WP_071858298.1, WP_071858067.1, WP_071858579.1, WP_071858391.1, WP_071858765.1, WP_071858390.1, WP_071858611.1, WP_071858594.1, WP_071858498.1, WP_071857212.1, WP_071857655.1, WP_071857894.1, WP_071857982.1, WP_071858580.1, WP_071858612.1, WP_071858499.1